# Cell wall organisation > cell wall proteins > hydroxyproline-rich glycoprotein activities > extensin activities > extensin glycosylation > extensin beta-1,2-arabinosyltransferase

Organism: Chenopodium quinoa
Source: MapMan bin assignment (PLAZA 5.0)

Genes assigned to this bin (3):
- LOC110686518 (arabinosyltransferase RRA3-like)
- LOC110708204 (arabinosyltransferase RRA3-like)
- LOC110709370 (arabinosyltransferase RRA3-like)

Identifier: 21.4.1.3.3.2
Parent bin: Cell wall organisation > cell wall proteins > hydroxyproline-rich glycoprotein activities > extensin activities > extensin glycosylation
